# Peptidoglycan biosynthesis - Buchananella felis
KEGG pathway bfy00550
Organism: Buchananella felis (Prokaryotes > Bacteria > Actinomycetota > Buchananella)
Projected from a reference pathway through KEGG orthologs, so not all of it need apply to this organism.
Only part of this genome's gene assignments is listed here.
Class: Metabolism > Glycan biosynthesis and metabolism

Peptidoglycan is a macromolecule made of long aminosugar strands cross-linked by short peptides. It forms the cell wall in bacteria surrounding the cytoplasmic membrane. The glycan strands are typically comprised of repeating N-acetylglucosamine (GlcNAc) and N-acetylmuramic acid (MurNAc) disaccharides. Each MurNAc is linked to a peptide of three to five amino acid residues. Disaccharide subunits are first assembled on the cytoplasmic side of the bacterial membrane on a polyisoprenoid anchor (lipid I and II). Polymerization of disaccharide subunits by transglycosylases and cross-linking of glycan strands by transpeptidases occur on the other side of the membrane. Bacterial cell wall biosynthesis inhibitors form a major class of antibiotics.

## Reactions
* UDP-N-acetyl-alpha-D-glucosamine => UDP-N-acetyl-3-(1-carboxyvinyl)-D-glucosamine. Phosphoenolpyruvate + UDP-N-acetyl-alpha-D-glucosamine <=> UDP-N-acetyl-3-(1-carboxyvinyl)-D-glucosamine + Orthophosphate (R00660, EC 2.5.1.7). Catalysed by UDP-N-acetylglucosamine 1-carboxyvinyltransferase: murA (ABYF36_07110).
* UDP-N-acetylmuramate => UDP-N-acetylmuramoyl-L-alanine. ATP + UDP-N-acetylmuramate + L-Alanine <=> ADP + Orthophosphate + UDP-N-acetylmuramoyl-L-alanine (R03193, EC 6.3.2.8). Catalysed by UDP-N-acetylmuramate--alanine ligase: murC (ABYF36_00795).
* UDP-N-acetylmuramoyl-L-alanine => UDP-N-acetylmuramoyl-L-alanyl-D-glutamate. ATP + UDP-N-acetylmuramoyl-L-alanine + D-Glutamate <=> ADP + Orthophosphate + UDP-N-acetylmuramoyl-L-alanyl-D-glutamate (R02783, EC 6.3.2.9). Catalysed by UDP-N-acetylmuramoylalanine--D-glutamate ligase: murD (ABYF36_00805).
* UDP-N-acetylmuramoyl-L-alanyl-gamma-D-glutamyl-L-lysine + D-Alanyl-D-alanine => UDPMurNAc(oyl-L-Ala-D-gamma-Glu-L-Lys-D-Ala-D-Ala). ATP + UDP-N-acetylmuramoyl-L-alanyl-gamma-D-glutamyl-L-lysine + D-Alanyl-D-alanine <=> ADP + Orthophosphate + UDPMurNAc(oyl-L-Ala-D-gamma-Glu-L-Lys-D-Ala-D-Ala) (R04573, EC 6.3.2.10). Catalysed by UDP-N-acetylmuramoyl-tripeptide--D-alanyl-D-alanine ligase: murF (ABYF36_00815).
* UDPMurNAc(oyl-L-Ala-D-gamma-Glu-L-Lys-D-Ala-D-Ala) + di-trans,poly-cis-Undecaprenyl phosphate => MurAc(oyl-L-Ala-D-gamma-Glu-L-Lys-D-Ala-D-Ala)-diphospho-undecaprenol. UDPMurNAc(oyl-L-Ala-D-gamma-Glu-L-Lys-D-Ala-D-Ala) + di-trans,poly-cis-Undecaprenyl phosphate <=> UMP + MurAc(oyl-L-Ala-D-gamma-Glu-L-Lys-D-Ala-D-Ala)-diphospho-undecaprenol (R05629, EC 2.7.8.13). Catalysed by phospho-N-acetylmuramoyl-pentapeptide-transferase: mraY (ABYF36_00810).
* UDP-N-acetylmuramoyl-L-alanyl-gamma-D-glutamyl-meso-2,6-diaminopimelate + D-Alanyl-D-alanine => UDP-N-acetylmuramoyl-L-alanyl-D-glutamyl-6-carboxy-L-lysyl-D-alanyl-D-alanine. ATP + UDP-N-acetylmuramoyl-L-alanyl-gamma-D-glutamyl-meso-2,6-diaminopimelate + D-Alanyl-D-alanine <=> ADP + Orthophosphate + UDP-N-acetylmuramoyl-L-alanyl-D-glutamyl-6-carboxy-L-lysyl-D-alanyl-D-alanine (R04617, EC 6.3.2.10). Catalysed by UDP-N-acetylmuramoyl-tripeptide--D-alanyl-D-alanine ligase: murF.
* UDP-N-acetylmuramoyl-L-alanyl-D-glutamyl-6-carboxy-L-lysyl-D-alanyl-D-alanine + di-trans,poly-cis-Undecaprenyl phosphate => Undecaprenyl-diphospho-N-acetylmuramoyl-L-alanyl-D-glutamyl-meso-2,6-diaminopimeloyl-D-alanyl-D-alanine. UDP-N-acetylmuramoyl-L-alanyl-D-glutamyl-6-carboxy-L-lysyl-D-alanyl-D-alanine + di-trans,poly-cis-Undecaprenyl phosphate <=> UMP + Undecaprenyl-diphospho-N-acetylmuramoyl-L-alanyl-D-glutamyl-meso-2,6-diaminopimeloyl-D-alanyl-D-alanine (R05630, EC 2.7.8.13). Catalysed by phospho-N-acetylmuramoyl-pentapeptide-transferase: mraY.
* D-Alanine <=> D-Alanyl-D-alanine. ATP + 2 D-Alanine <=> ADP + Orthophosphate + D-Alanyl-D-alanine (R01150, EC 6.3.2.4). Catalysed by D-alanine-D-alanine ligase: ABYF36_07125.
* trans,trans-Farnesyl diphosphate => di-trans,poly-cis-Undecaprenyl diphosphate. trans,trans-Farnesyl diphosphate + 8 Isopentenyl diphosphate <=> di-trans,poly-cis-Undecaprenyl diphosphate + 8 Diphosphate (R06447, EC 2.5.1.31). Catalysed by undecaprenyl diphosphate synthase: ABYF36_01280.
* di-trans,poly-cis-Undecaprenyl diphosphate => di-trans,poly-cis-Undecaprenyl phosphate. di-trans,poly-cis-Undecaprenyl diphosphate + H2O <=> di-trans,poly-cis-Undecaprenyl phosphate + Orthophosphate (R05627, EC 3.6.1.27). Catalysed by undecaprenyl-diphosphatase: uppP (ABYF36_09265).
